Pathway: Glycosaminoglycan biosynthesis - keratan sulfate - Siniperca chuatsi (mandarin fish)
KEGG pathway schu00533
Organism: Siniperca chuatsi (mandarin fish) (Eukaryotes > Animals > Fishes > other Teleostei)
Projected from a reference pathway through KEGG orthologs, so not all of it need apply to this organism.
Class: Metabolism > Glycan biosynthesis and metabolism

Keratan sulfate (KS) is a glycosaminoglycan with the basic disaccharide unit of N-acetyllactosamine, Gal(b1-4)GlcNAc(b1-3), with sulfate esters at C-6 of GlcNAc and Gal residues. There are two types of KS distinguished by the protein linkage: type I for N-linked via the N-glycan core structure and type II for O-linked via the O-glycan core 2 structure.

[Genes]
fut8b (122862879): alpha-(1,6)-fucosyltransferase [K00717; EC 2.4.1.68]
122864233: beta-galactoside alpha-2,3-sialyltransferase (sialyltransferase 4A) [K00780; EC 2.4.3.2, 2.4.3.4]
si:dkey-175m17.6 (122865466): N-acetyllactosaminide beta-1,3-N-acetylglucosaminyltransferase 2 isoform X1 [K00741; EC 2.4.1.149]
chst2b (122866538): carbohydrate sulfotransferase 2 [K04745; EC 2.8.2.-]
122866691: beta-1,4-galactosyltransferase 1-like [K07966; EC 2.4.1.22, 2.4.1.90, 2.4.1.38, 2.4.1.-]
b3gnt2a (122873125): N-acetyllactosaminide beta-1,3-N-acetylglucosaminyltransferase 2a [K00741; EC 2.4.1.149]
si:ch73-62b13.1 (122874293): carbohydrate sulfotransferase 1-like isoform X1 [K01022; EC 2.8.2.21]
st3gal2 (122875173): CMP-N-acetylneuraminate-beta-galactosamide- alpha-2,3-sialyltransferase 2 [K03368; EC 2.4.3.2, 2.4.3.4]
122875285: keratan sulfate 6-sulfotransferase 1 [K01022; EC 2.8.2.21]
chst6 (122875360): carbohydrate sulfotransferase 6 [K09671; EC 2.8.2.-]
st3gal3a (122877464): ST3 beta-galactoside alpha-2,3-sialyltransferase 3a isoform X1 [K00781; EC 2.4.3.6]
b3gnt7 (122878054): UDP-GlcNAc:betaGal beta-1,3-N-acetylglucosaminyltransferase 7 isoform X1 [K09664; EC 2.4.1.-]
chst1 (122879073): carbohydrate sulfotransferase 1 [K01022; EC 2.8.2.21]
si:dkey-160o24.3 (122879831): N-acetyllactosaminide beta-1,3-N-acetylglucosaminyltransferase 2 [K00741; EC 2.4.1.149]
b4galt1l (122880508): beta-1,4-galactosyltransferase 1 [K07966; EC 2.4.1.22, 2.4.1.90, 2.4.1.38, 2.4.1.-]
si:dkey-199f5.8 (122881746): beta-1,4-galactosyltransferase 3 [K07968; EC 2.4.1.90, 2.4.1.38, 2.4.1.-]
b4galt3 (122882448): beta-1,4-galactosyltransferase 3 isoform X1 [K07968; EC 2.4.1.90, 2.4.1.38, 2.4.1.-]
b3gnt7l (122882974): UDP-GlcNAc:betaGal beta-1,3-N-acetylglucosaminyltransferase 7, like [K09664; EC 2.4.1.-]
b4galt2 (122886542): beta-1,4-galactosyltransferase 2 [K07967; EC 2.4.1.22, 2.4.1.90, 2.4.1.38, 2.4.1.-]
st3gal3b (122887257): ST3 beta-galactoside alpha-2,3-sialyltransferase 3b isoform X1 [K00781; EC 2.4.3.6]
b4galt4 (122887908): beta-1,4-galactosyltransferase 4 isoform X1 [K07969; EC 2.4.1.90, 2.4.1.275, 2.4.1.-]

[Related pathways]
N-Glycan biosynthesis; Mucin type O-glycan biosynthesis
